# Coenzyme metabolism > pyridoxalphosphate biosynthesis > pyridoxal 5'-phosphate synthase complex > glutaminase component

Organism: Beta vulgaris
Source: MapMan bin assignment (PLAZA 5.0)

Genes assigned to this bin (1):
- EL10Ac9g22501

Identifier: 7.7.1.2
Parent bin: Coenzyme metabolism > pyridoxalphosphate biosynthesis > pyridoxal 5'-phosphate synthase complex
